CTP biosynthesis via de novo pathway in Chiayiivirga flava

Class: Pyrimidine metabolism. Proteins placed by automatic annotation (unreviewed entries).

Sub-pathway: UDP from UMP (UMPK route)
Step 1 of 1: UMP kinase (EC 2.7.4.22). Genes: pyrH (HNQ52_000436, A0A7W8D2T3)
  UMP + ATP = UDP + ADP [RHEA:24400]

Sub-pathway: CTP from UDP
Step 2 of 2: CTP synthase (glutamine hydrolyzing) (EC 6.3.4.2). Genes: pyrG (HNQ52_003055, A0A7W8D7P8)
  UTP + L-glutamine + ATP + H2O = CTP + L-glutamate + ADP + phosphate + 2 H(+) [RHEA:26426]
  L-glutamine + H2O = L-glutamate + NH4(+) [RHEA:15889]
  UTP + NH4(+) + ATP = CTP + ADP + phosphate + 2 H(+) [RHEA:16597]
